Folate biosynthesis - Mucilaginibacter sabulilitoris
KEGG pathway msab00790
Organism: Mucilaginibacter sabulilitoris (Prokaryotes > Bacteria > Bacteroidota > Mucilaginibacter)
Derived from the reference map by orthology, which does not show that the pathway is active here.
Class: Metabolism > Metabolism of cofactors and vitamins

Tetrahydrofolate biosynthesis, GTP => THF (module M00126, complete in this genome)
(1) GTP => Formamidopyrimidine nucleoside triphosphate. GTP + H2O <=> Formamidopyrimidine nucleoside triphosphate (R00428, EC 3.5.4.16). Catalysed by GTP cyclohydrolase IA: folE (SNE25_03845).
(2) Formamidopyrimidine nucleoside triphosphate => 2,5-Diaminopyrimidine nucleoside triphosphate. Formamidopyrimidine nucleoside triphosphate + H2O <=> 2,5-Diaminopyrimidine nucleoside triphosphate + Formate (R05046, EC 3.5.4.16). Catalysed by GTP cyclohydrolase IA: folE.
(3) 2,5-Diaminopyrimidine nucleoside triphosphate <=> 2,5-Diamino-6-(5'-triphosphoryl-3',4'-trihydroxy-2'-oxopentyl)-amino-4-oxopyrimidine (R05048, EC 3.5.4.16). Catalysed by GTP cyclohydrolase IA: folE.
(4) 2,5-Diamino-6-(5'-triphosphoryl-3',4'-trihydroxy-2'-oxopentyl)-amino-4-oxopyrimidine => 7,8-Dihydroneopterin 3'-triphosphate. 7,8-Dihydroneopterin 3'-triphosphate + H2O <=> 2,5-Diamino-6-(5'-triphosphoryl-3',4'-trihydroxy-2'-oxopentyl)-amino-4-oxopyrimidine (R04639, EC 3.5.4.16). Catalysed by GTP cyclohydrolase IA: folE.
(5) 7,8-Dihydroneopterin 3'-triphosphate => Dihydroneopterin phosphate. Reaction R04638. No gene is listed for this step.
(6) Dihydroneopterin phosphate => 7,8-Dihydroneopterin. Reaction R04621. No gene is listed for this step.
Alternative to steps 5-6: 7,8-Dihydroneopterin 3'-triphosphate => 7,8-Dihydroneopterin. 7,8-Dihydroneopterin 3'-triphosphate + 3 H2O <=> 7,8-Dihydroneopterin + 3 Orthophosphate (R04620, EC 3.1.3.1). Catalysed by alkaline phosphatase: SNE25_21525.
(7) 7,8-Dihydroneopterin => 6-(Hydroxymethyl)-7,8-dihydropterin. 7,8-Dihydroneopterin <=> Glycolaldehyde + 6-(Hydroxymethyl)-7,8-dihydropterin (R03504, EC 4.1.2.25). Catalysed by 7,8-dihydroneopterin aldolase/epimerase/oxygenase: folB (SNE25_17670).
(8) 6-(Hydroxymethyl)-7,8-dihydropterin => 6-Hydroxymethyl-7,8-dihydropterin diphosphate. ATP + 6-(Hydroxymethyl)-7,8-dihydropterin <=> AMP + 6-Hydroxymethyl-7,8-dihydropterin diphosphate (R03503, EC 2.7.6.3). Catalysed by 2-amino-4-hydroxy-6-hydroxymethyldihydropteridine diphosphokinase: folK (SNE25_24705).
(9) From the product of step 7: 6-(Hydroxymethyl)-7,8-dihydropterin => Dihydropteroate. 6-(Hydroxymethyl)-7,8-dihydropterin + 4-Aminobenzoate <=> Dihydropteroate + H2O (R03066, EC 2.5.1.15). Catalysed by dihydropteroate synthase: folP (SNE25_31555).
(10) From the product of step 8: 6-Hydroxymethyl-7,8-dihydropterin diphosphate => Dihydropteroate. 6-Hydroxymethyl-7,8-dihydropterin diphosphate + 4-Aminobenzoate <=> Diphosphate + Dihydropteroate (R03067, EC 2.5.1.15). Catalysed by dihydropteroate synthase: folP.
(11) Dihydropteroate => Dihydrofolate. ATP + Dihydropteroate + L-Glutamate <=> ADP + Orthophosphate + Dihydrofolate (R02237, EC 6.3.2.12, 6.3.2.17). Catalysed by dihydrofolate synthase / folylpolyglutamate synthase: SNE25_10685.
(12) Dihydrofolate <=> Tetrahydrofolate. Tetrahydrofolate + NAD+ <=> Dihydrofolate + NADH + H+ (R00936, EC 1.5.1.3). Catalysed by dihydrofolate reductase: SNE25_24830. Alternatively: Tetrahydrofolate + NADP+ <=> Dihydrofolate + NADPH + H+ (R00939, EC 1.5.1.3). Catalysed by dihydrofolate reductase: SNE25_24830.

PreQ1 biosynthesis, GTP => 7-Aminomethyl-7-deazaguanine (module M00988, partly present)
(1) GTP => Formamidopyrimidine nucleoside triphosphate. Reaction R00428 (folE), as in step 1 of module M00126.
(2) Formamidopyrimidine nucleoside triphosphate => 2,5-Diaminopyrimidine nucleoside triphosphate. Reaction R05046 (folE), as in step 2 of module M00126.
(3) 2,5-Diaminopyrimidine nucleoside triphosphate => 2,5-Diamino-6-(5'-triphosphoryl-3',4'-trihydroxy-2'-oxopentyl)-amino-4-oxopyrimidine. Reaction R05048 (folE), as in step 3 of module M00126.
(4) 2,5-Diamino-6-(5'-triphosphoryl-3',4'-trihydroxy-2'-oxopentyl)-amino-4-oxopyrimidine => 7,8-Dihydroneopterin 3'-triphosphate. Reaction R04639 (folE), as in step 4 of module M00126.
(5) 7,8-Dihydroneopterin 3'-triphosphate => 6-Carboxy-5,6,7,8-tetrahydropterin. 7,8-Dihydroneopterin 3'-triphosphate + H2O <=> 6-Carboxy-5,6,7,8-tetrahydropterin + Acetaldehyde + Triphosphate (R09959, EC 4.1.2.50). Catalysed by 6-pyruvoyltetrahydropterin/6-carboxytetrahydropterin synthase: SNE25_03840.
(6) 6-Carboxy-5,6,7,8-tetrahydropterin => 7-Carboxy-7-carbaguanine. 6-Carboxy-5,6,7,8-tetrahydropterin <=> 7-Carboxy-7-carbaguanine + Ammonia (R10002, EC 4.3.99.3). Catalysed by 7-carboxy-7-deazaguanine synthase: SNE25_17585.
(7) 7-Carboxy-7-carbaguanine => 7-Cyano-7-carbaguanine. Reaction R09978. No gene is listed for this step.
(8) 7-Cyano-7-carbaguanine => 7-Aminomethyl-7-carbaguanine. Reaction R07605. No gene is listed for this step.

Molybdenum cofactor biosynthesis, GTP => molybdenum cofactor (module M00880, partly present)
(1) GTP => (8S)-3',8-Cyclo-7,8-dihydroguanosine 5'-triphosphate. GTP + S-Adenosyl-L-methionine + Reduced acceptor <=> (8S)-3',8-Cyclo-7,8-dihydroguanosine 5'-triphosphate + 5'-Deoxyadenosine + L-Methionine + Acceptor (R09394, EC 4.1.99.22). Catalysed by GTP 3',8-cyclase: moaA (SNE25_24960).
(2) (8S)-3',8-Cyclo-7,8-dihydroguanosine 5'-triphosphate => Precursor Z. (8S)-3',8-Cyclo-7,8-dihydroguanosine 5'-triphosphate + H2O <=> Precursor Z + Diphosphate (R11372, EC 4.6.1.17). Catalysed by cyclic pyranopterin monophosphate synthase: moaC (SNE25_24950).
(3) Precursor Z => Molybdopterin. Precursor Z + 2 Thiocarboxy-[sulfur-carrier protein] <=> Molybdopterin + 2 Sulfur-carrier protein (R09395, EC 2.8.1.12). Catalysed by molybdopterin synthase catalytic subunit: SNE25_24935.
(4) Molybdopterin => Adenylated molybdopterin. Reaction R09726. No gene is listed for this step.
(5) Adenylated molybdopterin => Molybdoenzyme molybdenum cofactor. Adenylated molybdopterin + Molybdate <=> Molybdoenzyme molybdenum cofactor + AMP + H2O (R09735, EC 2.10.1.1). Catalysed by molybdopterin molybdotransferase: SNE25_24955.

Further reactions
GTP => 2,5-Diamino-6-(5-phospho-D-ribosylamino)pyrimidin-4(3H)-one. GTP + 4 H2O <=> Formate + 2,5-Diamino-6-(5-phospho-D-ribosylamino)pyrimidin-4(3H)-one + 2 Orthophosphate (R00425, EC 3.5.4.25). Catalysed by 3,4-dihydroxy 2-butanone 4-phosphate synthase / GTP cyclohydrolase II: SNE25_30130.
7,8-Dihydroneopterin 3'-triphosphate => 6-Pyruvoyltetrahydropterin. 7,8-Dihydroneopterin 3'-triphosphate <=> 6-Pyruvoyltetrahydropterin + Triphosphate (R04286, EC 4.2.3.12). Catalysed by 6-pyruvoyltetrahydropterin/6-carboxytetrahydropterin synthase: SNE25_03840.
7,8-Dihydroneopterin => 7,8-Dihydroxanthopterin. 7,8-Dihydroneopterin + Oxygen <=> 7,8-Dihydroxanthopterin + Formate + Glycolaldehyde (R11037, EC 1.13.11.81). Catalysed by 7,8-dihydroneopterin aldolase/epimerase/oxygenase: folB.
7,8-Dihydroneopterin <=> 7,8-Dihydromonapterin (R11073, EC 5.1.99.8). Catalysed by 7,8-dihydroneopterin aldolase/epimerase/oxygenase: folB.
Dihydrofolate <=> Folate. Dihydrofolate + NAD+ <=> Folate + NADH + H+ (R02235, EC 1.5.1.3). Catalysed by dihydrofolate reductase: SNE25_24830.
Folate => Tetrahydrofolate. Tetrahydrofolate + 2 NAD+ <=> Folate + 2 NADH + 2 H+ (R00937, EC 1.5.1.3). Catalysed by dihydrofolate reductase: SNE25_24830.
Tetrahydrofolate <=> THF-L-glutamate. ATP + Tetrahydrofolate + L-Glutamate <=> ADP + Orthophosphate + THF-L-glutamate (R00942, EC 6.3.2.17). Catalysed by dihydrofolate synthase / folylpolyglutamate synthase: SNE25_10685.
Folate => Tetrahydrofolate. Tetrahydrofolate + 2 NADP+ <=> Folate + 2 NADPH + 2 H+ (R00940, EC 1.5.1.3). Catalysed by dihydrofolate reductase: SNE25_24830.
Dihydrofolate <=> Folate. Dihydrofolate + NADP+ <=> Folate + NADPH + H+ (R02236, EC 1.5.1.3). Catalysed by dihydrofolate reductase: SNE25_24830.
Tetrahydrobiopterin => 4a-Hydroxytetrahydrobiopterin. L-Phenylalanine + Tetrahydrobiopterin + Oxygen <=> L-Tyrosine + 4a-Hydroxytetrahydrobiopterin (R07211, EC 1.14.16.1). Catalysed by phenylalanine-4-hydroxylase: SNE25_10535.
7,8-Dihydrobiopterin => Tetrahydrobiopterin. Tetrahydrobiopterin + NADP+ <=> 7,8-Dihydrobiopterin + NADPH + H+ (R11765, EC 1.5.1.3). Catalysed by dihydrofolate reductase: SNE25_24830.
Molybdoenzyme molybdenum cofactor => Cytidylyl molybdenum cofactor. Molybdoenzyme molybdenum cofactor + CTP <=> Cytidylyl molybdenum cofactor + Diphosphate (R11582, EC 2.7.7.76). Catalysed by molybdenum cofactor cytidylyltransferase: SNE25_24965.
Chorismate => 4-Amino-4-deoxychorismate. Chorismate + L-Glutamine <=> 4-Amino-4-deoxychorismate + L-Glutamate (R01716, EC 2.6.1.85). Catalysed by para-aminobenzoate synthetase component I: SNE25_10510.
THF-polyglutamate <=> THF-polyglutamate. ATP + THF-polyglutamate(n) + L-Glutamate <=> ADP + Orthophosphate + THF-polyglutamate(n+1) (R04241, EC 6.3.2.17). Catalysed by dihydrofolate synthase / folylpolyglutamate synthase: SNE25_10685.

Compounds on the reference map, across all species
GTP; Tetrahydrofolate; 5-Phospho-alpha-D-ribose 1-diphosphate; 4-Hydroxybenzoate; Chorismate; Glycolaldehyde; Dihydrobiopterin; Tetrahydrobiopterin; Dihydrofolate; Folate; 4-Aminobenzoate; Sepiapterin; Dihydropteroate; 5,6,7,8-Tetrahydromethanopterin; 6-(Hydroxymethyl)-7,8-dihydropterin; 2,5-Diamino-6-(5-phospho-D-ribosylamino)pyrimidin-4(3H)-one; Pyrimidodiazepine; 7,8-Dihydrobiopterin; THF-polyglutamate; 6-Pyruvoyltetrahydropterin; 6-Lactoyl-5,6,7,8-tetrahydropterin; 6-Hydroxymethyl-7,8-dihydropterin diphosphate; 7,8-Dihydroneopterin; 7,8-Dihydroneopterin 3'-triphosphate; Formamidopyrimidine nucleoside triphosphate; 2,5-Diaminopyrimidine nucleoside triphosphate; Molybdopterin; Dihydroneopterin phosphate; Neopterin; 7,8-Dihydromethanopterin; 2,5-Diamino-6-(5'-triphosphoryl-3',4'-trihydroxy-2'-oxopentyl)-amino-4-oxopyrimidine; Biopterin; THF-L-glutamate; 4-Amino-4-deoxychorismate; 4a-Hydroxytetrahydrobiopterin; 7-Cyano-7-carbaguanine; 7-Aminomethyl-7-carbaguanine; Molybdoenzyme molybdenum cofactor; Precursor Z; Tetrahydrosarcinapterin; Adenylated molybdopterin; Guanylyl molybdenum cofactor; 6-Carboxy-5,6,7,8-tetrahydropterin; 7-Carboxy-7-carbaguanine; L-threo-Tetrahydrobiopterin; 4-(beta-D-Ribofuranosyl)aniline 5'-phosphate; N-[(7,8-Dihydropterin-6-yl)methyl]-4-(beta-D-ribofuranosyl)aniline 5'-phosphate; 7,8-Dihydroneopterin 2'-phosphate; 7,8-Dihydroneopterin 2',3'-cyclic phosphate; 5,6,7,8-Tetrahydromonapterin; 7,8-Dihydromonapterin; 7,8-Dihydroxanthopterin; 7,8-Dihydromonapterin 3'-triphosphate; 4-(beta-D-Ribofuranosyl)phenol 5'-phosphate; (8S)-3',8-Cyclo-7,8-dihydroguanosine 5'-triphosphate; Cytidylyl molybdenum cofactor; Thio-molybdenum cofactor; 6-(1'-Hydroxy-2'-oxopropyl)-tetrahydropterin

Modules complete in this genome
Tetrahydrofolate biosynthesis, GTP => THF (M00126)

Related pathways
Purine metabolism; Benzoate degradation; Phenylalanine, tyrosine and tryptophan biosynthesis; One carbon pool by folate; Methane metabolism
